Heme O biosynthesis in Mycolicibacterium gilvum Spyr1

Class: Porphyrin-containing compound metabolism. Proteins placed by automatic annotation (unreviewed entries).

Sub-pathway: heme O from protoheme
Step 1 of 1: heme o synthase (EC 2.5.1.141). Genes: ctaB (Mspyr1_30340, E6TBK3)
  heme b + (2E,6E)-farnesyl diphosphate + H2O = Fe(II)-heme o + diphosphate [RHEA:28070]
